# Methane metabolism - Enterococcus hirae
KEGG pathway ehr00680
Organism: Enterococcus hirae (Prokaryotes > Bacteria > Bacilli > Enterococcus)
The steps and any description are KEGG's general ones. This genome's genes are matched to them by orthology.
Class: Metabolism > Energy metabolism

Formaldehyde assimilation, ribulose monophosphate pathway (module M00345, partly present):
1. D-Ribulose 5-phosphate + Formaldehyde => D-arabino-Hex-3-ulose 6-phosphate. Reaction R05338. No gene is listed for this step.
2. D-arabino-Hex-3-ulose 6-phosphate => D-Fructose 6-phosphate. Reaction R05339. No gene is listed for this step.
3. D-Fructose 6-phosphate => D-Fructose 1,6-bisphosphate. ATP + D-Fructose 6-phosphate <=> ADP + D-Fructose 1,6-bisphosphate (R00756, EC 2.7.1.11). Catalysed by 6-phosphofructokinase 1: EHR_14015.
4. D-Fructose 1,6-bisphosphate <=> D-Glyceraldehyde 3-phosphate. D-Fructose 1,6-bisphosphate <=> Glycerone phosphate + D-Glyceraldehyde 3-phosphate (R01068, EC 4.1.2.13). Catalysed by fructose-bisphosphate aldolase, class II: EHR_04570, EHR_05280, EHR_07870, EHR_07910.

Further reactions:
- Glycine => L-Serine. 5,10-Methylenetetrahydrofolate + Glycine + H2O <=> Tetrahydrofolate + L-Serine (R00945, EC 2.1.2.1). Catalysed by glycine hydroxymethyltransferase: glyA (EHR_01970).
- 2-Phospho-D-glycerate <=> Phosphoenolpyruvate. 2-Phospho-D-glycerate <=> Phosphoenolpyruvate + H2O (R00658, EC 4.2.1.11). Catalysed by enolase 1/2/3: EHR_08405.
- Acetate <=> Acetyl phosphate. ATP + Acetate <=> ADP + Acetyl phosphate (R00315, EC 2.7.2.1). Catalysed by acetate kinase: EHR_06670.
- Acetyl phosphate <=> Acetyl-CoA. Acetyl-CoA + Orthophosphate <=> CoA + Acetyl phosphate (R00230, EC 2.3.1.8). Catalysed by phosphate acetyltransferase: eutD (EHR_01225).
- 3-Phospho-D-glycerate => 3-Phosphonooxypyruvate. 3-Phospho-D-glycerate + NAD+ <=> 3-Phosphonooxypyruvate + NADH + H+ (R01513, EC 1.1.1.95). Catalysed by D-3-phosphoglycerate dehydrogenase / 2-oxoglutarate reductase: EHR_13915.
- L-Serine => 5,10-Methylenetetrahydromethanopterin. L-Serine + 5,6,7,8-Tetrahydromethanopterin <=> 5,10-Methylenetetrahydromethanopterin + Glycine + H2O (R09099, EC 2.1.2.1). Catalysed by glycine hydroxymethyltransferase: glyA.
- 2-Phospho-D-glycerate <=> 3-Phospho-D-glycerate (R01518, EC 5.4.2.11). Catalysed by 2,3-bisphosphoglycerate-dependent phosphoglycerate mutase: EHR_04655, gpmA (EHR_10995).
